Carbamoyl phosphate degradation in Companilactobacillus farciminis

Class: Metabolic intermediate metabolism. Proteins placed by automatic annotation (unreviewed entries).

Sub-pathway: CO(2) and NH(3) from carbamoyl phosphate
Step 1 of 1: carbamate kinase (EC 2.7.2.2). Genes: C5L30_000216 (A0A4R5NJN8)
  hydrogencarbonate + NH4(+) + ATP = carbamoyl phosphate + ADP + H2O + H(+) [RHEA:10152]
